Receptor: GFRA1
Organism: Pan troglodytes

Ligands in cell-cell communication lists:
ARTN: listed by ConnectomeDB2025; inferred from the human pair; PMID 9883723
GDNF: listed by ConnectomeDB2025; inferred from the human pair; PMID 9482105, 9883723
NRTN: listed by ConnectomeDB2025; inferred from the human pair; PMID 9407096, 9883723
PSPN: listed by ConnectomeDB2025; inferred from the human pair; PMID 20350599